Fatty acid beta-oxidation in Streptomyces qinglanensis

Class: Lipid metabolism. Proteins placed by automatic annotation (unreviewed entries).

Member: 3-hydroxyacyl-CoA dehydrogenase (EC 1.1.1.35). Genes: SAMN05421870_104104 (A0A1H9RWR9), SAMN05421870_106289 (A0A1H9TPI8)
  a (3S)-3-hydroxyacyl-CoA + NAD(+) = a 3-oxoacyl-CoA + NADH + H(+) [RHEA:22432]
